Lipoprotein biosynthesis (signal peptide cleavage) in Nocardioides caeni

Class: Protein modification. Proteins placed by automatic annotation (unreviewed entries).

Other members. Genes: lspA (E9934_02805, A0A4S8NNR2)
